EMBL GEMs Coleofasciculus chthonoplastes PCC 7420: Inorganic Ion Transport and Metabolism
Organism: Coleofasciculus chthonoplastes PCC 7420
33 reactions and 32 genes.
The model file names no subsystems; reactions are grouped by the subsystem or pathway that their identifiers have in BiGG, VMH, KEGG or MetaCyc, so a group may be only a fragment of its pathway.

reaction | equation | compartment | EC | gene rule | PMID
CA2t3pp: Calcium (Ca+2) transport out via proton antiport (periplasm) | Calcium [cytosol] + H+ [periplasm] → H+ [cytosol] + Calcium [periplasm] | several | - | WP_006098098.1 | -
CAt6pp: Calcium / sodium antiporter (1:1) | Calcium [cytosol] + Sodium [periplasm] ⇌ Sodium [cytosol] + Calcium [periplasm] | several | - | WP_006102254.1 | -
CLt3_2pp: Chloride transport out via proton antiport (2:1) (periplasm) | H+ [cytosol] + 2 Chloride [periplasm] → 2 Chloride [cytosol] + H+ [periplasm] | several | - | - | -
CU1Opp: Cuprous Oxidase (Cu+1) | 4 Cu+ + 4 H+ + O2 → 4 Cu2+ + 2 H2O | periplasm | 1.16.3 | WP_044207253.1 | -
CU2abcpp: Copper (Cu+2) ABC transporter (periplasm) | ATP [cytosol] + Cu2+ [cytosol] + H2O [cytosol] → ADP [cytosol] + H+ [cytosol] + Phosphate [cytosol] + Cu2+ [periplasm] | several | 3.6.3.4 | WP_083799253.1 | -
FE2abcpp: Iron (II) transport via ABC system (periplasm) | ATP [cytosol] + H2O [cytosol] + Fe2+ [periplasm] → ADP [cytosol] + Fe2+ [cytosol] + H+ [cytosol] + Phosphate [cytosol] | several | - | WP_006099558.1 or WP_006099625.1 | -
FEENTERabcpp: Fe-enterobactin transport via ABC system (periplasm) | ATP [cytosol] + H2O [cytosol] + Fe-enterobactin [periplasm] → ADP [cytosol] + Fe-enterobactin [cytosol] + H+ [cytosol] + Phosphate [cytosol] | several | 3.6.3.34 | - | -
FEENTERR3: Fe-enterobactin reduction (Fe(III)-unloading) | 2 Fe-enterobactin + Reduced riboflavin → 2 Enterochelin + 2 Fe2+ + 2 H+ + Riboflavin | cytosol | - | - | -
FEENTERtex: Enterochelin transport (secretion periplasm) | Enterochelin [periplasm] + H+ [periplasm] → H+ [cytosol] + Enterochelin [extracellular space] | several | - | - | -
FEROpp: Ferroxidase | 4 Fe2+ + 4 H+ + O2 → 4 Fe3+ + 2 H2O | periplasm | 1.16.3.1 | WP_044207253.1 | -
FE3abcpp: Iron (III) transport via ABC system (periplasm to cytoplasm) | ATP [cytosol] + H2O [cytosol] + Fe3+ [periplasm] → ADP [cytosol] + Fe3+ [cytosol] + H+ [cytosol] + Phosphate [cytosol] | several | 3.6.3.30 | WP_006102828.1 and WP_006104583.1 and WP_083799244.1 | -
MG2uabcpp: Magnesium (Mg+2) ABC transporter (ubtake, periplasm) | ATP [cytosol] + H2O [cytosol] + Magnesium [periplasm] → ADP [cytosol] + H+ [cytosol] + Magnesium [cytosol] + Phosphate [cytosol] | several | 3.6.3.2 | WP_006099574.1 or WP_006099674.1 | -
MN2t3pp: Manganese (Mn+2) transport out via proton antiport (periplasm) | Mn2+ [cytosol] + H+ [periplasm] → H+ [cytosol] + Mn2+ [periplasm] | several | - | WP_006101682.1 | -
N2Otpp: Nitrious oxide transport (diffusion) | Nitrous oxide [periplasm] ⇌ Nitrous oxide [cytosol] | several | - | none (spontaneous) | -
NAt3pp: Sodium transport out via proton antiport (cytoplasm to periplasm) | Sodium [cytosol] + H+ [periplasm] → H+ [cytosol] + Sodium [periplasm] | several | - | WP_006098798.1 or WP_006098854.1 or WP_006100677.1 or WP_006106303.1 or WP_044208717.1 | -
NH4tpp: Ammonia reversible transport (periplasm) | Ammonium [periplasm] ⇌ Ammonium [cytosol] | several | - | none (spontaneous) | -
O2tpp: O2 transport via diffusion (periplasm) | O2 [periplasm] ⇌ O2 [cytosol] | several | - | none (spontaneous) | -
PIuabcpp: Phosphate transport via ABC system (uptake, periplasm) | ATP [cytosol] + H2O [cytosol] + Phosphate [periplasm] → ADP [cytosol] + H+ [cytosol] + 2 Phosphate [cytosol] | several | 3.6.3.27 | (WP_006097916.1 and WP_006102878.1 and WP_006102965.1 and WP_006103070.1) or (WP_006102878.1 and WP_006102965.1 and WP_006103067.1 and WP_006103070.1) or (WP_006102878.1 and WP_006102965.1 and WP_006103070.1 and WP_044204264.1) | -
SALCHS4FEabcpp: Salmochelin S4 Fe III transport via ABC system periplasm | ATP [cytosol] + H2O [cytosol] + Salmochelin-S4-Fe-III [periplasm] → ADP [cytosol] + H+ [cytosol] + Phosphate [cytosol] + Salmochelin-S4-Fe-III [cytosol] | several | - | - | -
SALCHS4FER3: Salmochelin S4 Fe III reduction Fe III unloading | Reduced riboflavin + 2 Salmochelin-S4-Fe-III → 2 Fe2+ + 2 H+ + Riboflavin + 2 Salmochelin-S4 | cytosol | - | - | -
SALCHS4tex: Salmochelin S4 transport secretion periplasm | H+ [periplasm] + Salmochelin-S4 [periplasm] → H+ [cytosol] + Salmochelin-S4 [extracellular space] | several | - | - | -
SO4t2pp: Sulfate transport in via proton symport (periplasm to cytoplasm) | H+ [periplasm] + Sulfate [periplasm] → H+ [cytosol] + Sulfate [cytosol] | several | - | - | -
CD2t3pp: Cadmium (Cd+2) transport out via proton antiport (periplasm) | Cadmium [cytosol] + H+ [periplasm] → H+ [cytosol] + Cadmium [periplasm] | several | - | WP_006101682.1 | -
CD2tpp: Cadmium (+2) transport in via permease (no H+) | Cadmium [periplasm] → Cadmium [cytosol] | several | - | - | -
COBALT2abcpp: Cobalt (Co+2) ABC transporter (periplasm) | ATP [cytosol] + Co2+ [cytosol] + H2O [cytosol] → ADP [cytosol] + H+ [cytosol] + Phosphate [cytosol] + Co2+ [periplasm] | several | - | WP_083799253.1 | -
Cobalt2abcppI: Cobalt II transport via ABC system periplasm I | ATP [cytosol] + H2O [cytosol] + Co2+ [periplasm] → ADP [cytosol] + Co2+ [cytosol] + H+ [cytosol] + Phosphate [cytosol] | several | - | WP_006100793.1 and WP_006100912.1 and WP_006100953.1 | -
COBALT2t3pp: Cobalt (Co+2) transport out via proton antiport (periplasm) | Co2+ [cytosol] + H+ [periplasm] → H+ [cytosol] + Co2+ [periplasm] | several | - | WP_006101682.1 | -
Kt2pp: Potassium transport in via proton symport (periplasm) | H+ [periplasm] + Potassium [periplasm] → H+ [cytosol] + Potassium [cytosol] | several | - | WP_006098057.1 or WP_006100610.1 or (WP_006100401.1 and WP_006104095.1 and WP_006104163.1) | -
Kt3pp: Potassium transport out via proton antiport (periplasm) | Potassium [cytosol] + H+ [periplasm] → H+ [cytosol] + Potassium [periplasm] | several | - | WP_006098035.1 | -
NI2t3pp: Nickle (Ni+2) transport out via proton antiport (periplasm) | Nickel [cytosol] + H+ [periplasm] → H+ [cytosol] + Nickel [periplasm] | several | - | WP_006101682.1 | -
NI2uabcpp: Nickel transport via ABC system (uptake, periplasm) | ATP [cytosol] + H2O [cytosol] + Nickel [periplasm] → ADP [cytosol] + H+ [cytosol] + Nickel [cytosol] + Phosphate [cytosol] | several | 3.6.3.24 | WP_006100793.1 and WP_006100912.1 and WP_006100953.1 | -
ZN2t3pp: Zinc (Zn+2) transport out via proton antiport (periplasm) | Zinc [cytosol] + H+ [periplasm] → H+ [cytosol] + Zinc [periplasm] | several | - | WP_006101682.1 | -
ZN2tpp: Zinc transport in via permease (no H+) | Zinc [periplasm] → Zinc [cytosol] | several | - | - | -